Chlorocyclohexane and chlorobenzene degradation - Planococcus rifietoensis
KEGG pathway prt00361
Organism: Planococcus rifietoensis (Prokaryotes > Bacteria > Bacilli > Planococcus)
Derived from the reference map by orthology, which does not show that the pathway is active here.
Class: Metabolism > Xenobiotics biodegradation and metabolism

Reactions:
Chloroacetic acid => Glycolate. Chloroacetic acid + H2O <=> Glycolate + Hydrochloric acid (R05287, EC 3.8.1.2). Catalysed by 2-haloacid dehalogenase: AUC31_14780.
4-Chlorocatechol => 5-Chloro-2-hydroxymuconic semialdehyde. 4-Chlorocatechol + Oxygen <=> 5-Chloro-2-hydroxymuconic semialdehyde (R05406, EC 1.13.11.2). Catalysed by catechol 2,3-dioxygenase: AUC31_08245.
